S-adenosyl-L-methionine biosynthesis in Streptomonospora salina

Class: Amino-acid biosynthesis. Proteins placed by automatic annotation (unreviewed entries).

Sub-pathway: S-adenosyl-L-methionine from L-methionine
Step 1 of 1: methionine adenosyltransferase (EC 2.5.1.6). Genes: metK (HNR25_000544, A0A841E6N0)
  L-methionine + ATP + H2O = S-adenosyl-L-methionine + phosphate + diphosphate [RHEA:21080]
